A KEGG organism pathway
Organism: Rhizobium brockwellii (Prokaryotes > Bacteria > Alphaproteobacteria > Rhizobium)
Derived from the reference map by orthology, which does not show that the pathway is active here.

Interactions and regulation (reference wiring, genes placed by orthology):
- RLCC275e_14825 [cinI] is linked to RLCC275e_14820 [cinR] via N-(3-Hydroxy-7-cis-tetradecenoyl)homoserine lactone.
- RLCC275e_14820 [cinR] induces expression of RLCC275e_14825 [cinI].
- RLCC275e_34380 [traI] is linked to traR via N-(3-Oxooctanoyl)homoserine lactone.
- traR induces expression of RLCC275e_34380 [traI] and trbB group (trbB, trbJ, trbK, trbL, trbG, trbI, RLCC275e_08565 [trbC], RLCC275e_34370 [trbC], RLCC275e_08560 [trbD], RLCC275e_34365 [trbD], RLCC275e_08555 [trbE], RLCC275e_34360 [trbE], RLCC275e_08535 [trbF], RLCC275e_34340 [trbF], RLCC275e_34330 [trbH], RLCC275e_08525 [trbI]).
- RLCC275e_33690 [raiI] is linked to RLCC275e_33695 [raiR] via N-Hexanoyl-L-homoserine lactone/N-Heptanoylhomoserine lactone/N-Octanoyl-L-homoserine lactone.
- RLCC275e_33695 [raiR] induces expression of RLCC275e_33690 [raiI].
- RLCC275e_34315 [accR] represses expression of traR.
- RLCC275e_34190 [traM] inhibits traR.
- traR induces expression of RLCC275e_34190 [traM].

Genes:
- hfq (RLCC275e_09310): RNA chaperone Hfq [K03666]
- RLCC275e_11340: 3-deoxy-7-phosphoheptulonate synthase [K01626; EC 2.5.1.54]
- RLCC275e_11390: 3-deoxy-7-phosphoheptulonate synthase class II [K01626; EC 2.5.1.54]
- RLCC275e_13795: PhzF family phenazine biosynthesis protein [K06998; EC 5.3.3.17]
- RLCC275e_18125: PhzF family phenazine biosynthesis protein [K06998; EC 5.3.3.17]
- RLCC275e_29305: response regulator transcription factor [K07667]
- RLCC275e_21420: LuxR family transcriptional regulator [K07782]
- RLCC275e_14825: N-acyl-L-homoserine lactone (AHL) synthase [K20248; EC 2.3.1.184]
- RLCC275e_14820: LuxR family transcriptional regulator [K20252]
- RLCC275e_34380: GNAT family N-acetyltransferase [K22955; EC 2.3.1.184]
- traR (RLCC275e_34195): transcriptional regulator TraR [K19732]
- trbB (RLCC275e_08570): P-type conjugative transfer ATPase TrbB [K20527; EC 7.4.2.8]
- trbB (RLCC275e_34375): P-type conjugative transfer ATPase TrbB [K20527; EC 7.4.2.8]
- RLCC275e_08565: TrbC/VIRB2 family protein [K20528]
- RLCC275e_34370: conjugal transfer protein TrbC [K20528]
- RLCC275e_08560: conjugal transfer protein [K20529]
- RLCC275e_34365: conjugal transfer protein TrbD [K20529]
- RLCC275e_08555: conjugal transfer protein TrbE [K20530; EC 7.4.2.8]
- RLCC275e_34360: VirB4 family type IV secretion/conjugal transfer ATPase [K20530; EC 7.4.2.8]
- trbJ (RLCC275e_08550): P-type conjugative transfer protein TrbJ [K20266]
- trbJ (RLCC275e_34355): P-type conjugative transfer protein TrbJ [K20266]
- trbK (RLCC275e_34350): entry exclusion protein TrbK [K20555]
- trbL (RLCC275e_08540): P-type conjugative transfer protein TrbL [K07344]
- trbL (RLCC275e_34345): P-type conjugative transfer protein TrbL [K07344]
- RLCC275e_08535: conjugal transfer protein TrbF [K20531]
- RLCC275e_34340: conjugal transfer protein TrbF [K20531]
- trbG (RLCC275e_08530): P-type conjugative transfer protein TrbG [K20532]
- trbG (RLCC275e_34335): P-type conjugative transfer protein TrbG [K20532]
- RLCC275e_34330: conjugal transfer protein TrbH [K20267]
- RLCC275e_08525: TrbI/VirB10 family protein [K20533]
- trbI (RLCC275e_34325): IncP-type conjugal transfer protein TrbI [K20533]
- RLCC275e_33690: GNAT family N-acetyltransferase [K20249; EC 2.3.1.184]
- RLCC275e_33695: LuxR family transcriptional regulator [K25873]
- RLCC275e_34315: DeoR/GlpR transcriptional regulator [K20271]
- RLCC275e_34190: transcriptional regulator [K20272]
- RLCC275e_02985: extracellular solute-binding protein [K02055]
- RLCC275e_08135: ABC transporter substrate-binding protein [K02055]
- RLCC275e_14675: ABC transporter substrate-binding protein [K02055]
- RLCC275e_14775: extracellular solute-binding protein [K02055]
- RLCC275e_19060: ABC transporter substrate-binding protein [K02055]
- RLCC275e_24155: ABC transporter substrate-binding protein [K02055]
- RLCC275e_31085: ABC transporter substrate-binding protein [K02055]
- RLCC275e_31970: ABC transporter substrate-binding protein [K02055]
- RLCC275e_34215: ABC transporter substrate-binding protein [K02055]
- RLCC275e_02975: ABC transporter permease [K02053]
- RLCC275e_08125: ABC transporter permease [K02053]
- RLCC275e_14685: ABC transporter permease [K02053]
- RLCC275e_14765: ABC transporter permease [K02053]
- RLCC275e_19075: ABC transporter permease [K02053]
- RLCC275e_20450: ABC transporter permease [K02053]
- RLCC275e_31075: ABC transporter permease subunit [K02053]
- RLCC275e_31980: ABC transporter permease [K02053]
- RLCC275e_34230: ABC transporter permease [K02053]
- RLCC275e_02980: ABC transporter permease [K02054]
- RLCC275e_08130: ABC transporter permease [K02054]
- RLCC275e_14680: ABC transporter permease subunit [K02054]
- RLCC275e_14770: ABC transporter permease [K02054]
- RLCC275e_19070: ABC transporter permease [K02054]
- RLCC275e_24145: ABC transporter permease [K02054]
- RLCC275e_31975: ABC transporter permease [K02054]
- RLCC275e_34225: ABC transporter permease [K02054]
- RLCC275e_02990: ABC transporter ATP-binding protein [K02052]
- RLCC275e_08120: ABC transporter ATP-binding protein [K02052]
- RLCC275e_14690: ABC transporter ATP-binding protein [K02052]
- RLCC275e_14780: ABC transporter ATP-binding protein [K02052]
- RLCC275e_19065: ABC transporter ATP-binding protein [K02052]
- RLCC275e_20445: ABC transporter ATP-binding protein [K02052]
- RLCC275e_24160: ABC transporter ATP-binding protein [K02052]
- RLCC275e_31070: ABC transporter ATP-binding protein [K02052]
- RLCC275e_31985: ABC transporter ATP-binding protein [K02052]
- potA (RLCC275e_34220): polyamine ABC transporter ATP-binding protein [K02052]
- RLCC275e_10890: ABC transporter substrate-binding protein [K01999]
- RLCC275e_16055: branched-chain amino acid ABC transporter substrate-binding protein [K01999]
- RLCC275e_17125: branched-chain amino acid ABC transporter substrate-binding protein [K01999]
- RLCC275e_17805: ABC transporter substrate-binding protein [K01999]
- RLCC275e_25270: ABC transporter substrate-binding protein [K01999]
- RLCC275e_25925: ABC transporter substrate-binding protein [K01999]
- RLCC275e_26735: ABC transporter substrate-binding protein [K01999]
- RLCC275e_27080: ABC transporter substrate-binding protein [K01999]
- RLCC275e_29375: ABC transporter substrate-binding protein [K01999]
- RLCC275e_29840: transporter substrate-binding domain-containing protein [K01999]
- RLCC275e_06195: branched-chain amino acid ABC transporter permease [K01997]
- RLCC275e_17150: branched-chain amino acid ABC transporter permease [K01997]
- RLCC275e_17810: branched-chain amino acid ABC transporter permease [K01997]
- RLCC275e_25275: branched-chain amino acid ABC transporter permease [K01997]
- RLCC275e_25940: branched-chain amino acid ABC transporter permease [K01997]
- RLCC275e_26740: branched-chain amino acid ABC transporter permease [K01997]
- RLCC275e_27065: branched-chain amino acid ABC transporter permease [K01997]
- RLCC275e_29390: branched-chain amino acid ABC transporter permease [K01997]
- livM (RLCC275e_17145): high-affinity branched-chain amino acid ABC transporter permease LivM [K01998]
- RLCC275e_17815: branched-chain amino acid ABC transporter permease [K01998]
- RLCC275e_25280: branched-chain amino acid ABC transporter permease [K01998]
- RLCC275e_25945: branched-chain amino acid ABC transporter permease [K01998]
- RLCC275e_26745: branched-chain amino acid ABC transporter permease [K01998]
- RLCC275e_29395: branched-chain amino acid ABC transporter permease [K01998]
- RLCC275e_17140: ABC transporter ATP-binding protein [K01995]
- RLCC275e_17820: ABC transporter ATP-binding protein [K01995]
- RLCC275e_25285: ABC transporter ATP-binding protein [K01995]
- RLCC275e_25930: ABC transporter ATP-binding protein [K01995]
- RLCC275e_26750: ABC transporter ATP-binding protein [K01995]
- RLCC275e_27075: ABC transporter ATP-binding protein [K01995]
- RLCC275e_29380: ABC transporter ATP-binding protein [K01995]
- RLCC275e_17135: ABC transporter ATP-binding protein [K01996]
- RLCC275e_17825: ABC transporter ATP-binding protein [K01996]
- RLCC275e_25290: ABC transporter ATP-binding protein [K01996]
- RLCC275e_25935: ABC transporter ATP-binding protein [K01996]
- RLCC275e_26755: ABC transporter ATP-binding protein [K01996]
- RLCC275e_27070: ABC transporter ATP-binding protein [K01996]
- RLCC275e_29385: ABC transporter ATP-binding protein [K01996]
- RLCC275e_00625: long-chain fatty acid--CoA ligase [K01897; EC 6.2.1.3]
- RLCC275e_16380: response regulator [K13815]
- RLCC275e_25660: response regulator [K13815]
- RLCC275e_13715: transcriptional repressor [K09823]
- ribD (RLCC275e_06390): bifunctional diaminohydroxyphosphoribosylaminopyrimidine deaminase/5-amino-6-(5-phosphoribosylamino)uracil reductase RibD [K11752; EC 3.5.4.26, 1.1.1.193]
- RLCC275e_29795: DMT family transporter [K09936]
- RLCC275e_29800: EamA-like transporter family protein [K09936]
- RLCC275e_16075: peptide ABC transporter substrate-binding protein [K15580]
- RLCC275e_16080: ABC transporter permease subunit [K15581]
- RLCC275e_16085: ABC transporter permease subunit [K15582]
- RLCC275e_16090: ABC transporter ATP-binding protein [K15583]
- RLCC275e_16095: ATP-binding cassette domain-containing protein [K10823]
- RLCC275e_09590: ABC transporter substrate-binding protein [K02035]
- RLCC275e_09835: ABC transporter substrate-binding protein [K02035]
- RLCC275e_20505: ABC transporter substrate-binding protein [K02035]
- RLCC275e_21090: ABC transporter substrate-binding protein [K02035]
- RLCC275e_21480: ABC transporter substrate-binding protein [K02035]
- RLCC275e_23075: ABC transporter substrate-binding protein [K02035]
- RLCC275e_24410: peptide ABC transporter substrate-binding protein [K02035]
- RLCC275e_24875: ABC transporter substrate-binding protein [K02035]
- RLCC275e_27550: ABC transporter substrate-binding protein [K02035]
- RLCC275e_28240: ABC transporter substrate-binding protein [K02035]
- RLCC275e_28265: ABC transporter substrate-binding protein [K02035]
- RLCC275e_28550: ABC transporter substrate-binding protein [K02035]
- RLCC275e_29105: ABC transporter substrate-binding protein [K02035]
- RLCC275e_29570: ABC transporter substrate-binding protein [K02035]
- RLCC275e_29650: ABC transporter substrate-binding protein [K02035]
- RLCC275e_29705: ABC transporter substrate-binding protein [K02035]
- RLCC275e_29850: ABC transporter substrate-binding protein [K02035]
- RLCC275e_30020: ABC transporter substrate-binding protein [K02035]
- RLCC275e_30940: ABC transporter substrate-binding protein [K02035]
- RLCC275e_31190: ABC transporter substrate-binding protein [K02035]
- RLCC275e_31540: ABC transporter substrate-binding protein [K02035]
- RLCC275e_32510: ABC transporter substrate-binding protein [K02035]
- RLCC275e_34310: ABC transporter substrate-binding protein [K02035]
- RLCC275e_09595: ABC transporter permease [K02033]
- RLCC275e_17385: ABC transporter permease [K02033]
- RLCC275e_20275: ABC transporter permease [K02033]
- RLCC275e_20515: ABC transporter permease [K02033]
- RLCC275e_21095: ABC transporter permease [K02033]
- RLCC275e_21475: ABC transporter permease [K02033]
- RLCC275e_23070: ABC transporter permease [K02033]
- RLCC275e_24460: ABC transporter permease [K02033]
- RLCC275e_24880: ABC transporter permease [K02033]
- RLCC275e_27545: ABC transporter permease [K02033]
- RLCC275e_28235: ABC transporter permease [K02033]
- RLCC275e_28270: ABC transporter permease [K02033]
- RLCC275e_28545: ABC transporter permease [K02033]
- RLCC275e_29100: ABC transporter permease [K02033]
- RLCC275e_29565: ABC transporter permease [K02033]
- RLCC275e_29655: ABC transporter permease [K02033]
- RLCC275e_29710: ABC transporter permease [K02033]
- RLCC275e_29870: ABC transporter permease [K02033]
- RLCC275e_30015: ABC transporter permease [K02033]
- RLCC275e_30935: ABC transporter permease [K02033]
- RLCC275e_31205: ABC transporter permease [K02033]
- RLCC275e_31535: ABC transporter permease [K02033]
- RLCC275e_32515: ABC transporter permease [K02033]
- RLCC275e_34295: ABC transporter permease [K02033]
- RLCC275e_09600: ABC transporter permease [K02034]
- RLCC275e_17390: ABC transporter permease [K02034]
- RLCC275e_20270: ABC transporter permease [K02034]
- RLCC275e_21100: ABC transporter permease [K02034]
- RLCC275e_21470: ABC transporter permease [K02034]
- RLCC275e_23065: ABC transporter permease [K02034]
- RLCC275e_24455: ABC transporter permease [K02034]
- RLCC275e_24885: ABC transporter permease [K02034]
- RLCC275e_27540: ABC transporter permease [K02034]
- RLCC275e_28230: ABC transporter permease [K02034]
- RLCC275e_28275: ABC transporter permease [K02034]
- RLCC275e_28540: ABC transporter permease [K02034]
- RLCC275e_29095: ABC transporter permease [K02034]
- RLCC275e_29560: ABC transporter permease [K02034]
- RLCC275e_29660: ABC transporter permease [K02034]
- RLCC275e_29715: ABC transporter permease [K02034]
- RLCC275e_29865: ABC transporter permease [K02034]
- RLCC275e_30010: ABC transporter permease [K02034]
- RLCC275e_30930: ABC transporter permease [K02034]
- RLCC275e_31200: ABC transporter permease [K02034]
- RLCC275e_31530: ABC transporter permease [K02034]
- RLCC275e_32520: ABC transporter permease [K02034]
- RLCC275e_34290: ABC transporter permease [K02034]
- RLCC275e_09605: ABC transporter ATP-binding protein [K02031]
- RLCC275e_17395: ABC transporter ATP-binding protein [K02031]
- RLCC275e_20265: ABC transporter ATP-binding protein [K02031]
- RLCC275e_20525: ABC transporter ATP-binding protein [K02031]
- RLCC275e_21115: ABC transporter ATP-binding protein [K02031]
- RLCC275e_21465: ABC transporter ATP-binding protein [K02031]
- RLCC275e_24450: ABC transporter ATP-binding protein [K02031]
- RLCC275e_24895: ABC transporter ATP-binding protein [K02031]
- RLCC275e_27535: ABC transporter ATP-binding protein [K02031]
- RLCC275e_28225: ABC transporter ATP-binding protein [K02031]
- RLCC275e_28280: ABC transporter ATP-binding protein [K02031]
- RLCC275e_28555: ABC transporter ATP-binding protein [K02031]
- RLCC275e_29090: ABC transporter ATP-binding protein [K02031]
- RLCC275e_29555: ABC transporter ATP-binding protein [K02031]
- RLCC275e_29640: ABC transporter ATP-binding protein [K02031]
- RLCC275e_29730: ABC transporter ATP-binding protein [K02031]
- RLCC275e_29860: ABC transporter ATP-binding protein [K02031]
- RLCC275e_30005: ABC transporter ATP-binding protein [K02031]
- RLCC275e_30925: ABC transporter ATP-binding protein [K02031]
- RLCC275e_31195: ABC transporter ATP-binding protein [K02031]
- RLCC275e_31525: ABC transporter ATP-binding protein [K02031]
- RLCC275e_32525: ABC transporter ATP-binding protein [K02031]
- RLCC275e_34305: ABC transporter ATP-binding protein [K02031]
- RLCC275e_09610: ABC transporter ATP-binding protein [K02032]
- RLCC275e_20260: ABC transporter ATP-binding protein [K02032]
- RLCC275e_20530: ABC transporter ATP-binding protein [K02032]
- RLCC275e_21460: ABC transporter ATP-binding protein [K02032]
- RLCC275e_24900: ATP-binding cassette domain-containing protein [K02032]
- RLCC275e_28220: ABC transporter ATP-binding protein [K02032]
- RLCC275e_29085: ABC transporter ATP-binding protein [K02032]
- RLCC275e_29550: ABC transporter ATP-binding protein [K02032]
- RLCC275e_30000: ABC transporter ATP-binding protein [K02032]
- RLCC275e_30920: ABC transporter ATP-binding protein [K02032]
- RLCC275e_31520: ATP-binding cassette domain-containing protein [K02032]
- RLCC275e_34300: ATP-binding cassette domain-containing protein [K02032]
- yidC (RLCC275e_00415): membrane protein insertase YidC [K03217]
- secD (RLCC275e_01510): protein translocase subunit SecD [K12257]
- secDF (RLCC275e_08360): protein translocase subunit SecDF [K12257]
- secE (RLCC275e_07275): preprotein translocase subunit SecE [K03073]
- secG (RLCC275e_10405): preprotein translocase subunit SecG [K03075]
- secY (RLCC275e_07445): preprotein translocase subunit SecY [K03076]
- yajC (RLCC275e_08355): preprotein translocase subunit YajC [K03210]
- secA (RLCC275e_19660): preprotein translocase subunit SecA [K03070; EC 7.4.2.8]
- ftsY (RLCC275e_20920): signal recognition particle-docking protein FtsY [K03110]
- secB (RLCC275e_21915): protein-export chaperone SecB [K03071]
- ffh (RLCC275e_20940): signal recognition particle protein [K03106; EC 3.6.5.4]

This pathway is Quorum sensing - Rhizobium brockwellii.
KEGG pathway rbw02024
Class: Cellular Processes > Cellular community - prokaryotes
